Alpha-ribazole biosynthesis in Undibacterium pigrum

Class: Nucleoside biosynthesis. Proteins placed by automatic annotation (unreviewed entries).

Sub-pathway: alpha-ribazole from 5,6-dimethylbenzimidazole
Step 1 of 2: nicotinate-nucleotide--dimethylbenzimidazole phosphoribosyltransferase (EC 2.4.2.21). Genes: cobT (DFR42_11041, A0A318IU42)
  5,6-dimethylbenzimidazole + nicotinate beta-D-ribonucleotide = alpha-ribazole 5'-phosphate + nicotinate + H(+) [RHEA:11196]
